Organism: Nibribacter ruber. Proteins placed by automatic annotation (unreviewed entries).

Sub-pathway: pyridoxal 5'-phosphate from pyridoxine 5'-phosphate
Step 1 of 1: pyridoxal 5'-phosphate synthase (EC 1.4.3.5). Genes: pdxH (GU926_02580, A0A6P1NRT9)
  pyridoxine 5'-phosphate + O2 = pyridoxal 5'-phosphate + H2O2 [RHEA:15149]
  pyridoxamine 5'-phosphate + O2 + H2O = pyridoxal 5'-phosphate + H2O2 + NH4(+) [RHEA:15817]

Pathway: pyridoxal 5'-phosphate salvage (cofactor metabolism) in Nibribacter ruber.
